A KEGG organism pathway
Organism: Leptospira santarosai (Prokaryotes > Bacteria > Spirochaetota > Leptospira)
Genes are placed on KEGG's reference pathway by orthology. The organism may not use every step.

Genes
* LSS_01592: D-alanine--D-alanine ligase [K01921; EC 6.3.2.4]
* LSS_09094: D-alanyl-alanine synthetase [K01921; EC 6.3.2.4]
* LSS_02819: UDP-N-acetylmuramoylalanyl-D-glutamyl-2,6-diaminopimelate--D-alanyl-D-alanine ligase [K01929; EC 6.3.2.10]
* mraY (LSS_00100): phospho-N-acetylmuramoyl-pentapeptide-transferase [K01000; EC 2.7.8.13]
* LSS_00090: UDP-N-acetylglucosamine--N-acetylmuramyl-(pentapeptide) pyrophosphoryl-UDP N-acetylglucosamine transferase [K02563; EC 2.4.1.227]

Name of this pathway: Vancomycin resistance - Leptospira santarosai
KEGG pathway lst01502
Class: Human Diseases > Drug resistance: antimicrobial
